A KEGG organism pathway
Organism: Roseiflexus sp. RS-1 (Prokaryotes > Bacteria > Chloroflexota > Roseiflexus)
Derived from the reference map by orthology, which does not show that the pathway is active here.

[Genes]
  RoseRS_3660: transcription-repair coupling factor [K03723; EC 5.6.2.4]
  RoseRS_3848: Excinuclease ABC subunit A [K03701]
  RoseRS_3438: Excinuclease ABC subunit A [K03701]
  RoseRS_3705: excinuclease ABC, B subunit [K03702]
  RoseRS_3154: Excinuclease ABC subunit C [K03703]
  RoseRS_0142: UvrD/REP helicase [K03657; EC 5.6.2.4]
  RoseRS_2224: ATP-dependent DNA helicase, Rep family [K03657; EC 5.6.2.4]
  RoseRS_0060: UvrD/REP helicase [K03657; EC 5.6.2.4]
  RoseRS_3415: DNA polymerase I [K02335; EC 2.7.7.7]
  RoseRS_4515: DNA ligase, NAD-dependent [K01972; EC 6.5.1.2]

The pathway described above: Nucleotide excision repair - Roseiflexus sp. RS-1
KEGG pathway rrs03420
Class: Genetic Information Processing > Replication and repair
